# DNA replication - Mycoavidus cysteinexigens
KEGG pathway mcys03030
Organism: Mycoavidus cysteinexigens (Prokaryotes > Bacteria > Betaproteobacteria > Mycoavidus)
The steps and any description are KEGG's general ones. This genome's genes are matched to them by orthology.
Class: Genetic Information Processing > Replication and repair

A complex network of interacting proteins and enzymes is required for DNA replication. Generally, DNA replication follows a multistep enzymatic pathway. At the DNA replication fork, a DNA helicase (DnaB or MCM complex) precedes the DNA synthetic machinery and unwinds the duplex parental DNA in cooperation with the SSB or RPA. On the leading strand, replication occurs continuously in a 5 to 3 direction, whereas on the lagging strand, DNA replication occurs discontinuously by synthesis and joining of short Okazaki fragments. In prokaryotes, the leading strand replication apparatus consists of a DNA polymerase (pol III core), a sliding clamp (beta), and a clamp loader (gamma delta complex). The DNA primase (DnaG) is needed to form RNA primers. Normally, during replication of the lagging-strand DNA template, an RNA primer is removed either by an RNase H or by the 5 to 3 exonuclease activity of DNA pol I, and the DNA ligase joins the Okazaki fragments. In eukaryotes, three DNA polymerases (alpha, delta, and epsilon) have been identified. DNA primase forms a permanent complex with DNA polymerase alpha. PCNA and RFC function as a clamp and a clamp loader. FEN 1 and RNase H1 remove the RNA from the Okazaki fragments and DNA ligase I joins the DNA.

## Genes
MCB1EB_2079: DNA polymerase III subunit epsilon [K02342; EC 2.7.7.7]
MCB1EB_1679: DNA polymerase III subunit epsilon [K02342; EC 2.7.7.7]
MCB1EB_0920: DNA polymerase III subunit alpha [K02337; EC 2.7.7.7]
MCB1EB_0953: DNA polymerase III, gamma/tau subunits [K02343; EC 2.7.7.7]
MCB1EB_1011: DNA polymerase III subunit delta' [K02341; EC 2.7.7.7]
MCB1EB_2001: DNA polymerase III subunit delta [K02340; EC 2.7.7.7]
MCB1EB_1339: DNA polymerase III subunit chi [K02339; EC 2.7.7.7]
MCB1EB_0002: DNA polymerase III subunit beta [K02338; EC 2.7.7.7]
MCB1EB_0673: replicative DNA helicase [K02314; EC 5.6.2.3]
MCB1EB_1005: DNA primase [K02316; EC 2.7.7.101]
MCB1EB_0173: Single-stranded DNA-binding protein [K03111]
MCB1EB_2075: ribonuclease HI [K03469; EC 3.1.26.4]
MCB1EB_0863: ribonuclease HII [K03470; EC 3.1.26.4]
MCB1EB_0970: DNA polymerase I [K02335; EC 2.7.7.7]
MCB1EB_0784: NAD-dependent DNA ligase [K01972; EC 6.5.1.2]
